MapMan bin: Solute transport > carrier-mediated transport > DMT superfamily > solute transporter (UmamiT)
Species: Brachypodium distachyon
Database: MapMan bin assignment (PLAZA 5.0)
Identifier: 24.2.1.5
Parent bin: Solute transport > carrier-mediated transport > DMT superfamily

Genes assigned to this bin (50):
Bradi1g27443, Bradi4g12094, Bradi4g14111, Bradi5g09947, LOC100821093, LOC100822238, LOC100822332, LOC100822482, LOC100822642, LOC100823792, LOC100824062, LOC100824503, LOC100824504, LOC100824669, LOC100824790, LOC100825246, LOC100825316, LOC100825621, LOC100825633, LOC100826337, LOC100828550, LOC100829152, LOC100829500, LOC100829547, LOC100830312,
LOC100832820, LOC100832891, LOC100833135, LOC100833591, LOC100836112, LOC100836420, LOC100836516, LOC100838093, LOC100838355, LOC100838961, LOC100840357, LOC100841759, LOC100841923, LOC100842970, LOC100842979, LOC100843236, LOC100843337, LOC100844492, LOC100845085, LOC100846658, LOC100846761, LOC106865422, LOC106866285, LOC112271039, LOC112271980
